Organism: Homo sapiens

Predicted complexes listed under this subunit:
1. [this subunit], SDF4 [hu.MAP3]
2. [this subunit], SUCLA2 [hu.MAP2]
3. [this subunit], LY6G5B [hu.MAP3]
4. [this subunit], MUC16, ANLN [hu.MAP3]
5. MTAP, [this subunit], SUCLA2 [hu.MAP2]
6. [this subunit], SUCLA2, AASS [hu.MAP3]
7. [this subunit], PTRHD1, MUC16, ANLN [hu.MAP3]

Subunit: IQGAP2